Pathway: Arginine biosynthesis - Phaeobacter gallaeciensis DSM 26640
KEGG pathway pgd00220
Organism: Phaeobacter gallaeciensis DSM 26640 (Prokaryotes > Bacteria > Alphaproteobacteria > Phaeobacter)
Genes are placed on KEGG's reference pathway by orthology. The organism may not use every step.
Class: Metabolism > Amino acid metabolism

## Ornithine biosynthesis, glutamate => ornithine (module M00028, complete in this genome)
Step 1: L-Glutamate => N-Acetyl-L-glutamate. Acetyl-CoA + L-Glutamate <=> CoA + N-Acetyl-L-glutamate (R00259, EC 2.3.1.1). Catalysed by glutamate N-acetyltransferase / amino-acid N-acetyltransferase: Gal_03527.
Step 2: N-Acetyl-L-glutamate => N-Acetyl-L-glutamate 5-phosphate. ATP + N-Acetyl-L-glutamate <=> ADP + N-Acetyl-L-glutamate 5-phosphate (R02649, EC 2.7.2.8). Catalysed by acetylglutamate kinase: Gal_00340.
Step 3: N-Acetyl-L-glutamate 5-phosphate => N-Acetyl-L-glutamate 5-semialdehyde. N-Acetyl-L-glutamate 5-semialdehyde + Orthophosphate + NADP+ <=> N-Acetyl-L-glutamate 5-phosphate + NADPH + H+ (R03443, EC 1.2.1.38). Catalysed by N-acetyl-gamma-glutamyl-phosphate reductase: Gal_01638.
Step 4: N-Acetyl-L-glutamate 5-semialdehyde => N-Acetylornithine. N-Acetylornithine + 2-Oxoglutarate <=> N-Acetyl-L-glutamate 5-semialdehyde + L-Glutamate (R02283, EC 2.6.1.11). Catalysed by acetylornithine/N-succinyldiaminopimelate aminotransferase: Gal_00969.
Step 5: N-Acetylornithine => L-Ornithine. N-Acetylornithine + H2O <=> Acetate + L-Ornithine (R00669, EC 3.5.1.16). Catalysed by acetylornithine deacetylase: Gal_02478, Gal_02708. Alternatively: N-Acetylornithine + L-Glutamate <=> L-Ornithine + N-Acetyl-L-glutamate (R02282, EC 2.3.1.35). Catalysed by glutamate N-acetyltransferase / amino-acid N-acetyltransferase: Gal_03527.

## Arginine biosynthesis, ornithine => arginine (module M00844, complete in this genome)
Step 1: Carbamoyl phosphate + L-Ornithine => L-Citrulline. Carbamoyl phosphate + L-Ornithine <=> Orthophosphate + L-Citrulline (R01398, EC 2.1.3.3). Catalysed by ornithine carbamoyltransferase: Gal_00970.
Step 2: L-Citrulline + L-Aspartate => N-(L-Arginino)succinate. ATP + L-Citrulline + L-Aspartate <=> AMP + Diphosphate + N-(L-Arginino)succinate (R01954, EC 6.3.4.5). Catalysed by argininosuccinate synthase: Gal_03560.
Step 3: N-(L-Arginino)succinate => L-Arginine + Fumarate. N-(L-Arginino)succinate <=> Fumarate + L-Arginine (R01086, EC 4.3.2.1). Catalysed by argininosuccinate lyase: Gal_03157.

## Ornithine-ammonia cycle (module M00978, partly present)
Step 1: Ammonia => L-Glutamine. ATP + L-Glutamate + Ammonia <=> ADP + Orthophosphate + L-Glutamine (R00253, EC 6.3.1.2). Catalysed by glutamine synthetase: Gal_00709, Gal_01521, Gal_02952, Gal_02334, Gal_02336.
Step 2: L-Glutamine => Carbamoyl phosphate. 2 ATP + L-Glutamine + HCO3- + H2O <=> 2 ADP + Orthophosphate + L-Glutamate + Carbamoyl phosphate (R00575, EC 6.3.5.5). Catalysed by carbamoyl-phosphate synthase large subunit: Gal_00936; carbamoyl-phosphate synthase small subunit: Gal_02837.
Step 3: Carbamoyl phosphate => L-Citrulline. Reaction R01398 (Gal_00970), as in step 1 of module M00844.
Step 4: L-Citrulline => N-(L-Arginino)succinate. Reaction R01954 (Gal_03560), as in step 2 of module M00844.
Step 5: N-(L-Arginino)succinate => L-Arginine. Reaction R01086 (Gal_03157), as in step 3 of module M00844.
Step 6: L-Arginine => CO2 + Ammonia. Reaction R13308. No gene is listed for this step.

## Further reactions
N-Acetyl-L-citrulline => L-Citrulline. N-Acetyl-L-citrulline + H2O <=> Acetate + L-Citrulline (R09107, EC 3.5.1.16). Catalysed by acetylornithine deacetylase: Gal_02478, Gal_02708.
L-Arginine => L-Ornithine + Urea. L-Arginine + H2O <=> L-Ornithine + Urea (R00551, EC 3.5.3.1). Catalysed by arginase: Gal_01706, Gal_01092.
L-Glutamate <=> Ammonia. L-Glutamate + NAD+ + H2O <=> 2-Oxoglutarate + Ammonia + NADH + H+ (R00243, EC 1.4.1.3). Catalysed by glutamate dehydrogenase (NAD(P)+): Gal_02618.
L-Glutamate <=> Ammonia. L-Glutamate + NADP+ + H2O <=> 2-Oxoglutarate + Ammonia + NADPH + H+ (R00248, EC 1.4.1.3). Catalysed by glutamate dehydrogenase (NAD(P)+): Gal_02618.
L-Glutamine => Ammonia. L-Glutamine + H2O <=> L-Glutamate + Ammonia (R00256, EC 3.5.1.2, 6.3.5.5). Catalysed by glutaminase: Gal_02536; carbamoyl-phosphate synthase large subunit: Gal_00936; carbamoyl-phosphate synthase small subunit: Gal_02837; phosphoribosylformylglycinamidine synthase subunit PurQ / glutaminase: Gal_02062.
Urea => Ammonia + HCO3-. Urea + 2 H2O <=> HCO3- + 2 Ammonia (R13420, EC 3.5.1.5). Catalysed by urease subunit alpha: Gal_03434; urease subunit beta: Gal_03433; urease subunit gamma: Gal_03431.
2-Oxoglutarate => L-Glutamate. L-Aspartate + 2-Oxoglutarate <=> Oxaloacetate + L-Glutamate (R00355, EC 2.6.1.1). Catalysed by aspartate aminotransferase: Gal_01277; aspartate aminotransferase: Gal_00489.

## Compounds on the reference map, across all species
CO2; Ammonia; L-Glutamate; 2-Oxoglutarate; L-Aspartate; L-Arginine; L-Glutamine; L-Ornithine; Urea; Fumarate; Carbamoyl phosphate; L-Citrulline; N-Acetylornithine; N-Acetyl-L-glutamate; Urea-1-carboxylate; N-Acetyl-L-glutamate 5-semialdehyde; N-(L-Arginino)succinate; N-Acetyl-L-glutamate 5-phosphate; N-Acetyl-L-citrulline; LysW-L-glutamate; LysW-L-glutamyl 5-phosphate; LysW-L-glutamate 5-semialdehyde; LysW-L-ornithine

## Modules complete in this genome
Ornithine biosynthesis, glutamate => ornithine (M00028)
Arginine biosynthesis, ornithine => arginine (M00844)

## Related pathways
Citrate cycle (TCA cycle); Pyrimidine metabolism; Alanine, aspartate and glutamate metabolism; Arginine and proline metabolism; D-Amino acid metabolism; Nitrogen metabolism
